Protoporphyrin-IX biosynthesis in Myiagra hebetior

Class: Porphyrin-containing compound metabolism. Proteins placed by automatic annotation (unreviewed entries).

Sub-pathway: 5-aminolevulinate from glycine
Step 1 of 1: 5-aminolevulinate synthase (EC 2.3.1.37). Genes: Alas1 (MYIHEB_R08087, A0A7K9IY51)
  succinyl-CoA + glycine + H(+) = 5-aminolevulinate + CO2 + CoA [RHEA:12921]

Sub-pathway: coproporphyrinogen-III from 5-aminolevulinate
Step 1 of 4: porphobilinogen synthase (EC 4.2.1.24). Genes: Alad (MYIHEB_R11377, A0A7K9J1B9)
  2 5-aminolevulinate = porphobilinogen + 2 H2O + H(+) [RHEA:24064]
Step 2 of 4: hydroxymethylbilane synthase (EC 2.5.1.61). Genes: Hmbs (MYIHEB_R10286, A0A7K9IGI9)
  4 porphobilinogen + H2O = hydroxymethylbilane + 4 NH4(+) [RHEA:13185]
Step 3 of 4: uroporphyrinogen-III synthase (EC 4.2.1.75). Genes: Uros (MYIHEB_R08495, A0A7K9IL26)
  hydroxymethylbilane = uroporphyrinogen III + H2O [RHEA:18965]
Step 4 of 4: uroporphyrinogen decarboxylase (EC 4.1.1.37). Genes: Urod (MYIHEB_R09038, A0A7K9JF78)
  uroporphyrinogen III + 4 H(+) = coproporphyrinogen III + 4 CO2 [RHEA:19865]
  uroporphyrinogen I + 4 H(+) = coproporphyrinogen I + 4 CO2 [RHEA:31239]
